Organism: Schrenkiella parvula
Source: MapMan bin assignment (PLAZA 5.0)

Genes assigned to this bin (1):
- Sp6g32110

MapMan bin: Vesicle trafficking > post-Golgi trafficking > clathrin coated vesicle (CCV) machinery > AP-4 vacuole cargo adaptor complex > large subunit beta (AP4B)
Identifier: 22.3.1.5.2
Parent bin: Vesicle trafficking > post-Golgi trafficking > clathrin coated vesicle (CCV) machinery > AP-4 vacuole cargo adaptor complex
